MapMan bin: Amino acid metabolism > biosynthesis > glutamate family > glutamate-derived amino acids > arginine > argininosuccinate lyase
Species: Musa acuminata
Database: MapMan bin assignment (PLAZA 5.0)
Identifier: 4.1.1.1.2.4
Parent bin: Amino acid metabolism > biosynthesis > glutamate family > glutamate-derived amino acids > arginine

Genes assigned to this bin (1):
- Ma11_g04910
